Lanosterol biosynthesis in Danio rerio

Class: Terpene metabolism. Proteins placed by automatic annotation (unreviewed entries).

Sub-pathway: lanosterol from farnesyl diphosphate
Step 1 of 3: squalene synthase (EC 2.5.1.21). Genes: fdft1 (A0A8M9PPK1)
  2 (2E,6E)-farnesyl diphosphate + NADPH + H(+) = squalene + 2 diphosphate + NADP(+) [RHEA:32295]
  2 (2E,6E)-farnesyl diphosphate + NADH + H(+) = squalene + 2 diphosphate + NAD(+) [RHEA:32299]
  2 (2E,6E)-farnesyl diphosphate = presqualene diphosphate + diphosphate [RHEA:22672]
  presqualene diphosphate + NADH + H(+) = squalene + diphosphate + NAD(+) [RHEA:22228]
  presqualene diphosphate + NADPH + H(+) = squalene + diphosphate + NADP(+) [RHEA:22232]
Step 1 of 3: squalene synthase (EC 2.5.1.21). Genes: fdft1 (A0A0R4IVV5)
  2 (2E,6E)-farnesyl diphosphate + NADH + H(+) = squalene + 2 diphosphate + NAD(+) [RHEA:32299]
  2 (2E,6E)-farnesyl diphosphate + NADPH + H(+) = squalene + 2 diphosphate + NADP(+) [RHEA:32295]
  2 (2E,6E)-farnesyl diphosphate = presqualene diphosphate + diphosphate [RHEA:22672]
  presqualene diphosphate + NADPH + H(+) = squalene + diphosphate + NADP(+) [RHEA:22232]
  presqualene diphosphate + NADH + H(+) = squalene + diphosphate + NAD(+) [RHEA:22228]
Step 2 of 3: squalene monooxygenase (EC 1.14.14.17). Genes: sqlea (zgc:171801, A8E4T1), sqleb (A0A8M6YU15)
  squalene + reduced [NADPH--hemoprotein reductase] + O2 = (S)-2,3-epoxysqualene + oxidized [NADPH--hemoprotein reductase] + H2O + H(+) [RHEA:25282]

Not placed at a step:
Other members. Genes: sqlea (A0A8M1NGB6)
